Protoporphyrin-IX biosynthesis in Pseudomonas flexibilis

Class: Porphyrin-containing compound metabolism. Proteins placed by automatic annotation (unreviewed entries).

Sub-pathway: 5-aminolevulinate from L-glutamyl-tRNA(Glu)
Step 1 of 2: glutamyl-tRNA reductase (EC 1.2.1.70). Genes: hemA (PT85_01100, A0A0B2DCP3)
  (S)-4-amino-5-oxopentanoate + tRNA(Glu) + NADP(+) = L-glutamyl-tRNA(Glu) + NADPH + H(+) [RHEA:12344]
Step 2 of 2: glutamate-1-semialdehyde 2,1-aminomutase (EC 5.4.3.8). Genes: hemL (PT85_09670, A0A0B3BPC3)
  (S)-4-amino-5-oxopentanoate = 5-aminolevulinate [RHEA:14265]

Sub-pathway: coproporphyrinogen-III from 5-aminolevulinate
Step 1 of 4: porphobilinogen synthase (EC 4.2.1.24). Genes: PT85_15755 (A0A0B2DBU3)
  2 5-aminolevulinate = porphobilinogen + 2 H2O + H(+) [RHEA:24064]
Step 2 of 4: hydroxymethylbilane synthase (EC 2.5.1.61). Genes: hemC (PT85_15675, A0A0B3BTC1)
  4 porphobilinogen + H2O = hydroxymethylbilane + 4 NH4(+) [RHEA:13185]
Step 3 of 4: uroporphyrinogen-III synthase (EC 4.2.1.75). Genes: PT85_15680 (A0A0B3BMR0)
  hydroxymethylbilane = uroporphyrinogen III + H2O [RHEA:18965]
Step 4 of 4: uroporphyrinogen decarboxylase (EC 4.1.1.37). Genes: hemE (PT85_10600, A0A0B3BJN9)
  uroporphyrinogen III + 4 H(+) = coproporphyrinogen III + 4 CO2 [RHEA:19865]

Sub-pathway: protoporphyrinogen-IX from coproporphyrinogen-III (AdoMet route)
Step 1 of 1: coproporphyrinogen dehydrogenase (EC 1.3.98.3). Genes: PT85_12730 (A0A0B2DB21), PT85_02185 (A0A0B3BPI0)
  coproporphyrinogen III + 2 S-adenosyl-L-methionine = protoporphyrinogen IX + 2 5'-deoxyadenosine + 2 L-methionine + 2 CO2 [RHEA:15425]

Sub-pathway: protoporphyrinogen-IX from coproporphyrinogen-III (O2 route)
Step 1 of 1: coproporphyrinogen oxidase (EC 1.3.3.3). Genes: hemF (PT85_14770, A0A0B3BMA6)
  coproporphyrinogen III + O2 + 2 H(+) = protoporphyrinogen IX + 2 CO2 + 2 H2O [RHEA:18257]

Sub-pathway: protoporphyrin-IX from protoporphyrinogen-IX
Step 1 of 1. Genes: PT85_16800 (A0A0B2D689), PT85_14935 (A0A0B3BH40)
  protoporphyrinogen IX + 3 A = protoporphyrin IX + 3 AH2 [RHEA:62000]
